# AT1G77200 targets

Organism: Arabidopsis thaliana
Source: PlantRegMap
Method: promoter motif matches that lie in conserved elements or pass the FunTFBS conservation filter

Targets with a functional binding site (FunTFBS) (87):
ACT7, AFH1, AT1G04684, AT1G10090, AT1G26640, AT1G26650, AT1G29470, AT1G50954, AT1G52630, AT1G67900, AT1G74370, AT1G78040, AT2G22900, AT2G37580, AT2G38010, AT2G38365, AT2G40280, AT2G41870, AT2G42320, AT2G42425, AT2G45460, AT2G46520, AT3G06770, AT3G15630, AT3G26950,
AT3G30460, AT3G57780, AT4G01400, AT4G12650, AT4G18030, AT4G26480, AT4G26940, AT4G27720, AT4G30097, AT4G30100, AT4G32350, AT4G33960, AT4G36245, AT5G01740, AT5G38720, AT5G38730, AT5G40830, AT5G49530, AT5G58000, AT5G64480, ATM, CDC48C, CEV1, CGR3, CNGC15,
COB, Cpn60alpha2, CSI1, CUL1, DEAR2, EMB3135, FLA13, FLA15, GATL2, GAUT15, GH9A1, GH9B5, HVA22E, MIR156d, MIR398a, MPK19, MPK20, MSR1, MSR2, MUR3, NKS1, NP3, NRP1, NTMC2T2.1, PPa4,
PRA1.B4, RAS1, RCAR1, RIBA2, RLK902, S1P, SCL28, SPL1, TIC55-II, WIP3, XT2, XXT5

Targets with a motif in a conserved element (256):
ABCB22 ABCB9 ABCI21 ACD1-LIKE ADS2 AGP18 AHG1 ALF4 AP4.3A ASA2 AT1G02370 AT1G03370 AT1G04430 AT1G05860 AT1G06720 AT1G06730 AT1G07160 AT1G07170 AT1G10720 AT1G12500 AT1G13390 AT1G15165 AT1G21790 AT1G22610 AT1G23220
AT1G25400 AT1G27200 AT1G44414 AT1G54890 AT1G55625 AT1G60740 AT1G62730 AT1G68700 AT1G69080 AT1G70000 AT1G70150 AT1G72090 AT1G76970 AT1G78560 AT1G78780 AT1G79290 AT1G80630 AT1G80930 AT2G02780 AT2G04280 AT2G05590 AT2G05752 AT2G05755 AT2G05920 AT2G07673
AT2G14255 AT2G20780 AT2G20784 AT2G23118 AT2G23120 AT2G24945 AT2G26692 AT2G28050 AT2G29510 AT2G34300 AT2G34910 AT2G35040 AT2G35050 AT2G35859 AT2G36854 AT2G44060 AT2G45434 AT2G46120 AT2G46490 AT2G47844 AT2G47850 AT3G01170 AT3G03890 AT3G04890 AT3G05905
AT3G06320 AT3G10810 AT3G13500 AT3G13910 AT3G14870 AT3G15240 AT3G15480 AT3G16010 AT3G18870 AT3G18880 AT3G19630 AT3G23300 AT3G24840 AT3G25210 AT3G27600 AT3G27610 AT3G45965 AT3G49230 AT3G49925 AT3G53400 AT3G53402 AT3G56120 AT3G57540 AT3G57570 AT3G59470
AT3G61420 AT4G08555 AT4G09830 AT4G13110 AT4G14320 AT4G14330 AT4G14360 AT4G17540 AT4G18530 AT4G19410 AT4G19610 AT4G23030 AT4G24170 AT4G24231 AT4G25660 AT4G28550 AT4G30780 AT4G33060 AT4G35025 AT4G35030 AT4G36010 AT4G36090 AT4G38260 AT4G38405 AT4G38410
AT4G40000 AT5G01780 AT5G02450 AT5G04670 AT5G07950 AT5G08200 AT5G10710 AT5G11850 AT5G13340 AT5G14050 AT5G15060 AT5G15070 AT5G16210 AT5G17460 AT5G18850 AT5G19950 AT5G23430 AT5G33280 AT5G35200 AT5G39410 AT5G41950 AT5G42320 AT5G46874 AT5G49110 AT5G49215
AT5G52420 AT5G54040 AT5G54720 AT5G55380 AT5G55855 AT5G56140 AT5G56940 AT5G57460 AT5G58980 AT5G61170 AT5G63940 AT5G64670 AT5G64680 AT5G66060 AT5G66270 ATL43 ATMG00140 ATMG01030 BBX21 BGAL3 BTI3 bZIP5 CDI CIP7 CLUB
COX17 cPT4 CYCP4;1 CYP706A1 CYP77B1 DEAR3 DiT1 DRT102 EMB175 EMB1789 EXPA12 EXPB3 FATB FBW2 Fes1C FLA17 FSD3 FU GATA6 GATA7 GATL3 GBF2 GCL1 GH3.4 GH9C3
GLIP6 GMD1 GSA1 GSL04 GSL8 HCA2 HUA2 IQD3 MCM9 MFP1 MGP4 MIR168b MIR172b MYC3 NAC058 NDL3 NHL22 NOV NUDX19 OPT4 OZS1 PDE340 PEX13 PHOS32 PHT3;1
PIA1 PLA-I{beta]2 PLP3b POM1 PRA1.B2 PTP1 QUA3 RAB18 RAB1C RAP2.10 RARE1 RDR2 RGP2 RHD1 RHS12 RKP SDG20 sks5 SLK1 SRF8 SRO5 ST2A STIPL1 SUT2 SVR1
TEX1 TGA1 Tic20-II TIFY7 TPR3 XIB

Family: ERF
Product: Integrase-type DNA-binding superfamily protein
